4-hydroxyphenylacetate degradation in Pseudomonas moorei

Class: Aromatic compound metabolism. Proteins placed by automatic annotation (unreviewed entries).

Other members. Genes: SAMN04490195_1668 (A0A1H1DCW9)
